Protein biosynthesis > translation initiation > Pre-Initiation Complex (PIC) module > eIF2 Met-tRNA binding factor activity > eIF2-GDP recycling complex (eIF2B)
Spirodela polyrhiza, MapMan bin assignment (PLAZA 5.0)

Identifier: 17.4.1.2.3
Parent bin: Protein biosynthesis > translation initiation > Pre-Initiation Complex (PIC) module > eIF2 Met-tRNA binding factor activity
Child terms with annotated genes: Protein biosynthesis > translation initiation > Pre-Initiation Complex (PIC) module > eIF2 Met-tRNA binding factor activity > eIF2-GDP recycling complex (eIF2B) > component eIF2B-alpha (1); Protein biosynthesis > translation initiation > Pre-Initiation Complex (PIC) module > eIF2 Met-tRNA binding factor activity > eIF2-GDP recycling complex (eIF2B) > component eIF2B-beta (1); Protein biosynthesis > translation initiation > Pre-Initiation Complex (PIC) module > eIF2 Met-tRNA binding factor activity > eIF2-GDP recycling complex (eIF2B) > component eIF2B-gamma (1); Protein biosynthesis > translation initiation > Pre-Initiation Complex (PIC) module > eIF2 Met-tRNA binding factor activity > eIF2-GDP recycling complex (eIF2B) > component eIF2B-delta (1); Protein biosynthesis > translation initiation > Pre-Initiation Complex (PIC) module > eIF2 Met-tRNA binding factor activity > eIF2-GDP recycling complex (eIF2B) > component eIF2B-epsilon (1)

Protein biosynthesis > translation initiation > Pre-Initiation Complex (PIC) module > eIF2 Met-tRNA binding factor activity > eIF2-GDP recycling complex (eIF2B) > component eIF2B-alpha (1):
Spipo0G0055200

Protein biosynthesis > translation initiation > Pre-Initiation Complex (PIC) module > eIF2 Met-tRNA binding factor activity > eIF2-GDP recycling complex (eIF2B) > component eIF2B-beta (1):
- Spipo3G0056300

Protein biosynthesis > translation initiation > Pre-Initiation Complex (PIC) module > eIF2 Met-tRNA binding factor activity > eIF2-GDP recycling complex (eIF2B) > component eIF2B-gamma (1):
- Spipo29G0001100

Protein biosynthesis > translation initiation > Pre-Initiation Complex (PIC) module > eIF2 Met-tRNA binding factor activity > eIF2-GDP recycling complex (eIF2B) > component eIF2B-delta (1):
- Spipo8G0059200

Protein biosynthesis > translation initiation > Pre-Initiation Complex (PIC) module > eIF2 Met-tRNA binding factor activity > eIF2-GDP recycling complex (eIF2B) > component eIF2B-epsilon (1):
- Spipo1G0095000
